Pathway: Atrazine degradation - Methyloligella sp. GL2
KEGG pathway metg00791
Organism: Methyloligella sp. GL2 (Prokaryotes > Bacteria > Alphaproteobacteria > Methyloligella)
Derived from the reference map by orthology, which does not show that the pathway is active here.
Class: Metabolism > Xenobiotics biodegradation and metabolism

Reactions:
* Urea => Urea-1-carboxylate. ATP + Urea + HCO3- <=> ADP + Orthophosphate + Urea-1-carboxylate (R00774, EC 6.3.4.6). Catalysed by urea/guanidine carboxylase: uca (HT051_05225).
* Urea-1-carboxylate => CO2. Urea-1-carboxylate + H2O <=> 2 CO2 + 2 Ammonia (R00005, EC 3.5.1.54). Catalysed by allophanate hydrolase: atzF (HT051_05220).
* Biuret => Urea-1-carboxylate. Biuret + H2O <=> Urea-1-carboxylate + Ammonia (R05563, EC 3.5.1.84). Catalysed by biuret amidohydrolase: HT051_04015, HT051_04020, HT051_12680.
* ATP + Guanidine + HCO3- <=> ADP + Orthophosphate + Carboxyguanidine (R13626, EC 6.3.4.26). Catalysed by urea/guanidine carboxylase: uca.
